Organism: Tripterygium wilfordii
Source: MapMan bin assignment (PLAZA 5.0)

Genes assigned to this bin (10):
TWI12G0112, TWI15G0130, TWI15G1077, TWI18G0985, TWI32G1359, TWI38G0521, TWI38G0847, TWI53G1301, TWI63G0313, TWI75G1183

MapMan bin: Protein homeostasis > protein quality control > cytosolic  Hsp70 chaperone system > chaperone (Hsp70)
Identifier: 19.1.5.1
Parent bin: Protein homeostasis > protein quality control > cytosolic  Hsp70 chaperone system
